Organism: Homo sapiens
Evidence: text mining, prediction, high-throughput screens or automatic expansion of pathway diagrams; not curated as such by hand

Text-mined or predicted regulation:
1. CDK2 (Cyclin-dependent kinase 2) acts on [this gene product] [NetworKIN; PMID 17570479]
2. GSK3B (Glycogen synthase kinase-3 beta) acts on [this gene product] [NetworKIN; PMID 17570479]
3. MAPK8 (Mitogen-activated protein kinase 8) acts on [this gene product] [NetworKIN; PMID 17570479]
4. Transcription factors without a cited paper, each regulates transcription of [this gene product]: ARID3A, RELA, RXRA [ARACNe-GTEx, ReMap, DoRothEA confidence C]; ATF3, ATF4, BCL11A, BCL6, BHLHE22, BHLHE40, CREB1, CREB3, CREM, CUX1, E2F5, E2F6, ELF1, ETV1, ETV4, FOXP2, GFI1B, HINFP, HMGN3, IRF2, IRF9, KDM5B, KLF1, KLF13, MAF, MAZ, MXI1, MYNN, NEUROD1, NR1H2, NR2F1, NR2F2, PAX5, PBX3, POU2F2, RARA, RELB, SMAD1, SMAD5, SREBF2, STAT3, TBP, TCF12, TCF3, TFAP4, THAP1, YY1, ZBED1, ZEB1, ZHX1, ZKSCAN1, ZNF175, ZNF207, ZNF589 [ReMap, DoRothEA confidence D]; CEBPA, CTCF, ESR1, FOXA1, HNF4A, MITF, TFAP2C, TP53 [PAZAR, DoRothEA confidence D]; CTCFL [ENCODE-proximal]; EBF1, NRF1 [ENCODE-proximal, ReMap, DoRothEA confidence D]; EGR1, ETS1 [PAZAR, ReMap, DoRothEA confidence B]; FOS [HOCOMOCO, PAZAR, DoRothEA confidence C]; HSF1 [ARACNe-GTEx, HOCOMOCO, JASPAR, ReMap, DoRothEA confidence B]; KLF5, NFYB, TCF7L2 [HOCOMOCO, JASPAR, ReMap, DoRothEA confidence C]; NFKB1 [ENCODE-proximal, JASPAR, ReMap, DoRothEA confidence C]; NFKB2, SP1, SREBF1 [JASPAR, ReMap, DoRothEA confidence C]; NFYA, RBPJ, RFX5, SNAI2 [HOCOMOCO, ReMap, DoRothEA confidence C]; STAT1 [ARACNe-GTEx, PAZAR, DoRothEA confidence D]; ZBTB7A [ENCODE-proximal, HOCOMOCO, ReMap, DoRothEA confidence C]
5. Phosphorylation at Thr244 by CDK2 [KEA; PMID 17570479]
6. Phosphorylation at Thr249 by CDK2 [KEA; PMID 17570479]; GSK3B [KEA; PMID 17570479]
7. Phosphorylation at Thr379 by MAPK8 [KEA; PMID 17570479]

Target: MKNK2
Identifier: Q9HBH9
Protein name: MAP kinase-interacting serine/threonine-protein kinase 2